One subsystem of Flavobacterium_frigidarium_S12_bc09_testmultiplegenomes (TheMEMOLab/SalmonMicrobialGenomeAtlas_SMGA), a genome-scale metabolic model of Flavobacterium frigidarium: 11 reactions and 8 genes.

- L-Aspartate 4-semialdehyde + Pyruvate -> 2,3-Dihydrodipicolinate + 2 H2O + H+ in the cytosol. dihydrodipicolinate synthase, encoded by Flavobacterium_frigidarium_S12_bc09__testmultiplegenomes.RAST.CDS.1099.
- 2,3-Dihydrodipicolinate + H+ + NADPH -> NADP+ + 2,3,4,5-Tetrahydrodipicolinate in the cytosol. dihydrodipicolinate reductase (NADPH) (EC 1.3.1.26), encoded by Flavobacterium_frigidarium_S12_bc09__testmultiplegenomes.RAST.CDS.2542.
- NAD+ + 2,3,4,5-Tetrahydrodipicolinate <-> 2,3-Dihydrodipicolinate + H+ + NADH in the cytosol. 2,3,4,5-Tetrahydrodipicolinate:NAD+ oxidoreductase, encoded by Flavobacterium_frigidarium_S12_bc09__testmultiplegenomes.RAST.CDS.2542.
- H2O + Succinyl-CoA + 2,3,4,5-Tetrahydrodipicolinate -> CoA + N-Succinyl-2-L-amino-6-oxoheptanedioate in the cytosol. tetrahydrodipicolinate succinylase (EC 2.3.1.117), encoded by Flavobacterium_frigidarium_S12_bc09__testmultiplegenomes.RAST.CDS.976.
- 2-Oxoglutarate + N-Succinyl-LL-2,6-diaminoheptanedioate <-> L-glutamate + N-Succinyl-2-L-amino-6-oxoheptanedioate in the cytosol. succinyldiaminopimelate transaminase (EC 2.6.1.17), no gene assigned.
- H2O + NADP+ + L-saccharopinate(1-) <-> L-allysine + L-glutamate + H+ + NADPH in the cytosol. Saccharopine dehydrogenase NADP L glutamate forming, encoded by Flavobacterium_frigidarium_S12_bc09__testmultiplegenomes.RAST.CDS.2943.
- H2O + NAD+ + L-saccharopinate(1-) <-> L-allysine + L-glutamate + H+ + NADH in the cytosol. N6-(L-1,3-Dicarboxypropyl)-L-lysine:NAD+ oxidoreductase, encoded by Flavobacterium_frigidarium_S12_bc09__testmultiplegenomes.RAST.CDS.1184.
- L-2-Amino-6-oxopimelate -> H2O + H+ + 2,3,4,5-Tetrahydrodipicolinate in the cytosol. L-2-Amino-6-oxopimelate conversion to 2,3,4,5-Tetrahydrodipicolinate (spontaneous), no gene assigned.
- H2O + N-Succinyl-LL-2,6-diaminoheptanedioate -> LL-2,6-Diaminoheptanedioate + Succinate in the cytosol. succinyl-diaminopimelate desuccinylase (EC 3.5.1.18), encoded by Flavobacterium_frigidarium_S12_bc09__testmultiplegenomes.RAST.CDS.2941.
- LL-2,6-Diaminoheptanedioate <-> meso-2,6-Diaminoheptanedioate in the cytosol. diaminopimelate epimerase (EC 5.1.1.7), encoded by Flavobacterium_frigidarium_S12_bc09__testmultiplegenomes.RAST.CDS.659.
- meso-2,6-Diaminoheptanedioate + H+ -> CO2 + L-lysine in the cytosol. diaminopimelate decarboxylase (EC 4.1.1.20), encoded by Flavobacterium_frigidarium_S12_bc09__testmultiplegenomes.RAST.CDS.749.

Genes: Flavobacterium_frigidarium_S12_bc09__testmultiplegenomes.RAST.CDS.749, Flavobacterium_frigidarium_S12_bc09__testmultiplegenomes.RAST.CDS.659, Flavobacterium_frigidarium_S12_bc09__testmultiplegenomes.RAST.CDS.2542, Flavobacterium_frigidarium_S12_bc09__testmultiplegenomes.RAST.CDS.1099, Flavobacterium_frigidarium_S12_bc09__testmultiplegenomes.RAST.CDS.2943, Flavobacterium_frigidarium_S12_bc09__testmultiplegenomes.RAST.CDS.1184, Flavobacterium_frigidarium_S12_bc09__testmultiplegenomes.RAST.CDS.2941, Flavobacterium_frigidarium_S12_bc09__testmultiplegenomes.RAST.CDS.976

Subsystem: Lysine metabolism